Prostaglandin biosynthesis in Trichinella spiralis

Class: Lipid metabolism. Proteins placed by automatic annotation (unreviewed entries).

Member: prostaglandin-E synthase (EC 5.3.99.3). Genes: Ephx1 (T01_176, A0A0V1BN04)
  prostaglandin H2 = prostaglandin E2 [RHEA:12893]
  prostaglandin H2 = (12S)-hydroxy-(5Z,8E,10E)-heptadecatrienoate + malonaldehyde [RHEA:48644]
